Organism: Sorghum bicolor
Source: MapMan bin assignment (PLAZA 5.0)

Genes assigned to this bin (1):
- LOC8054757 (30S ribosomal protein S16-2, chloroplastic/mitochondrial)

MapMan bin: Protein biosynthesis > organelle machinery > mitochondrial ribosome > small ribosomal subunit proteome > component mtRPS16
Identifier: 17.7.1.2.14
Parent bin: Protein biosynthesis > organelle machinery > mitochondrial ribosome > small ribosomal subunit proteome
